A KEGG organism pathway
Organism: Lynx rufus (bobcat) (Eukaryotes > Animals > Mammals > Carnivora)
The steps and any description are KEGG's general ones. This genome's genes are matched to them by orthology.

## Interactions and regulation (reference wiring, genes placed by orthology)
- Key: -> activation, -| inhibition, => induced expression, =| repressed expression, --- binding, -+- dissociation, ..> indirect effect, -/- lost interaction, ... state change.
- BRAF -> MAP2K1/MAP2K2 (phosphorylation)
- MAP2K1/MAP2K2 -> MAPK3/MAPK1 (phosphorylation)
- MAPK3/MAPK1 => CCND1; CDK4
- EGF group (EGF, FGF1, FGF2, FGF6, FGF4, FGF3, FGF8, FGF10, FGF7, FGF16, FGF18, FGF9, FGF5, FGF20, FGF17, FGF22, FGF19, FGF21, FGF23, PDGFA, PDGFB, PDGFD, PDGFC, IGF1, HGF) -> EGFR group (EGFR, FGFR1, PDGFRA, IGF1R, PDGFRB, MET)
- EGFR group -> HRAS/KRAS/NRAS
- HRAS/KRAS/NRAS -> BRAF/RAF1/ARAF; PIK3CD group (PIK3CD, PIK3CB, PIK3CA, PIK3R3, PIK3R1, PIK3R2)
- PIK3CD group -> AKT3/AKT2/AKT1 via Phosphatidylinositol-3,4,5-trisphosphate
- AKT3/AKT2/AKT1 -| BAD
- BRAF/RAF1/ARAF -> MAP2K1/MAP2K2 (phosphorylation)
- PTEN -/- Phosphatidylinositol-3,4,5-trisphosphate
- 124525759 [CDKN2A] -/- MDM2
- MDM2 -| TP53
- TP53 => CDKN1A
- CDKN1A -| the complex of CDK4/CDK6 + CCND1
- the complex of CDK4/CDK6 + CCND1 phosphorylates RB1
- NRAS -> BRAF/RAF1/ARAF; PIK3CD group
- 124525759 [CDKN2A] -/- the complex of CDK4/CDK6 + CCND1
- TP53 -/- CDKN1A; GADD45A/GADD45B/GADD45G; BAX; BAK1; DDB2; POLK
- E2F1/E2F2/E2F3 -+- RB1

## Genes
- PIK3CD (124514827): phosphatidylinositol-4,5-bisphosphate 3-kinase catalytic subunit alpha/beta/delta [K00922; EC 2.7.1.153]
- PIK3CB (124525968): phosphatidylinositol-4,5-bisphosphate 3-kinase catalytic subunit alpha/beta/delta [K00922; EC 2.7.1.153]
- PIK3CA (124527077): phosphatidylinositol-4,5-bisphosphate 3-kinase catalytic subunit alpha/beta/delta [K00922; EC 2.7.1.153]
- PTEN (124518602): phosphatidylinositol 3,4,5-trisphosphate 3-phosphatase and dual-specificity protein phosphatase PTEN [K01110; EC 3.1.3.16, 3.1.3.48, 3.1.3.67]
- CDK4 (124501159): cyclin-dependent kinase 4 isoform X1 [K02089; EC 2.7.11.22]
- CDK6 (124523204): cyclin-dependent kinase 6 [K02091; EC 2.7.11.22]
- BAD (124505120): Bcl-2-antagonist of cell death [K02158]
- BAX (124510927): apoptosis regulator BAX [K02159]
- PIK3R3 (124514527): phosphoinositide-3-kinase regulatory subunit alpha/beta/delta [K02649]
- PIK3R1 (124517840): phosphoinositide-3-kinase regulatory subunit alpha/beta/delta [K02649]
- PIK3R2 (124523730): phosphoinositide-3-kinase regulatory subunit alpha/beta/delta [K02649]
- HRAS (124527565): GTPase HRas [K02833]
- POLK (124518196): DNA polymerase kappa-like isoform X1 [K03511; EC 2.7.7.7]
- EGF (124520329): epidermal growth factor [K04357]
- FGF6 (124501069): fibroblast growth factor [K04358]
- FGF4 (124504714): fibroblast growth factor [K04358]
- FGF3 (124506118): fibroblast growth factor [K04358]
- FGF8 (124506722): fibroblast growth factor [K04358]
- FGF10 (124507410): fibroblast growth factor [K04358]
- FGF7 (124508605): fibroblast growth factor [K04358]
- FGF16 (124509155): fibroblast growth factor [K04358]
- FGF18 (124510046): fibroblast growth factor [K04358]
- FGF9 (124510963): fibroblast growth factor [K04358]
- FGF5 (124519959): fibroblast growth factor [K04358]
- FGF20 (124520853): fibroblast growth factor [K04358]
- FGF17 (124520903): fibroblast growth factor [K04358]
- FGF22 (124527665): fibroblast growth factor [K04358]
- PDGFA (124519341): platelet-derived growth factor subunit A [K04359]
- EGFR (124523868): epidermal growth factor receptor isoform X1 [K04361; EC 2.7.10.1]
- FGFR1 (124520453): LOW QUALITY PROTEIN: fibroblast growth factor receptor 1-like [K04362; EC 2.7.10.1]
- PDGFRA (124520247): platelet-derived growth factor receptor alpha isoform X1 [K04363; EC 2.7.10.1]
- BRAF (124524722): serine/threonine-protein kinase B-raf isoform X1 [K04365; EC 2.7.11.1]
- RAF1 (124523760): RAF proto-oncogene serine/threonine-protein kinase isoform X1 [K04366; EC 2.7.11.1]
- MAP2K1 (124508471): dual specificity mitogen-activated protein kinase kinase 1 [K04368; EC 2.7.12.2]
- MAP2K2 (124524782): dual specificity mitogen-activated protein kinase kinase 2 isoform X1 [K04369; EC 2.7.12.2]
- MAPK3 (124517731): mitogen-activated protein kinase 3 isoform X1 [K04371; EC 2.7.11.24]
- MAPK1 (124519861): mitogen-activated protein kinase 1 [K04371; EC 2.7.11.24]
- GADD45A (124515398): growth arrest and DNA damage-inducible protein GADD45 alpha [K04402]
- GADD45B (124523614): growth arrest and DNA damage-inducible protein GADD45 beta [K04402]
- GADD45G (124524872): growth arrest and DNA damage-inducible protein GADD45 gamma [K04402]
- TP53 (124519563): cellular tumor antigen p53 isoform X1 [K04451]
- AKT3 (124510270): RAC-gamma serine/threonine-protein kinase isoform X1 [K04456; EC 2.7.11.1]
- AKT2 (124511119): RAC-beta serine/threonine-protein kinase [K04456; EC 2.7.11.1]
- AKT1 (124512474): RAC-alpha serine/threonine-protein kinase [K04456; EC 2.7.11.1]
- CCND1 (124506147): G1/S-specific cyclin-D1 [K04503]
- IGF1R (124517265): insulin-like growth factor 1 receptor isoform X1 [K05087; EC 2.7.10.1]
- PDGFRB (124507266): platelet-derived growth factor receptor beta isoform X1 [K05089; EC 2.7.10.1]
- MET (124524670): hepatocyte growth factor receptor [K05099; EC 2.7.10.1]
- PDGFD (124504901): platelet derived growth factor C/D [K05450]
- PDGFC (124520961): platelet derived growth factor C/D [K05450]
- IGF1 (124502456): insulin-like growth factor 1 [K05459]
- HGF (124523080): hepatocyte growth factor [K05460]
- CDH1 (124510761): cadherin-1 [K05689]
- 124510785: LOW QUALITY PROTEIN: cadherin-1-like [K05689]
- RB1 (124512196): retinoblastoma-associated protein [K06618]
- E2F3 (124528848): transcription factor E2F3 [K06620]
- 124525759: cyclin-dependent kinase inhibitor 2A [K06621]
- CDKN1A (124528296): cyclin-dependent kinase inhibitor 1A [K06625]
- MDM2 (124501378): E3 ubiquitin-protein ligase Mdm2 [K06643; EC 2.3.2.27]
- KRAS (124502703): GTPase KRas [K07827]
- NRAS (124516245): GTPase NRas [K07828]
- ARAF (124509491): serine/threonine-protein kinase A-Raf [K08845; EC 2.7.11.1]
- E2F2 (124515072): transcription factor E2F2 [K09389]
- MITF (124523039): microphthalmia-associated transcription factor isoform X1 [K09455]
- DDB2 (124504922): DNA damage-binding protein 2 isoform X1 [K10140]
- BAK1 (124528274): Bcl-2 homologous antagonist/killer [K14021]
- PDGFB (124502365): platelet-derived growth factor subunit B [K17386]
- E2F1 (124503500): transcription factor E2F1 [K17454]
- FGF1 (124517067): fibroblast growth factor 1 [K18496]
- FGF2 (124521134): fibroblast growth factor 2 [K18497]
- FGF23 (124501214): fibroblast growth factor 23 [K22428]
- FGF21 (124511571): fibroblast growth factor 21 [K22429]
- FGF19 (124506117): fibroblast growth factor 19 [K22603]

Name of this pathway: Melanoma - Lynx rufus (bobcat)
KEGG pathway lruf05218
Class: Human Diseases > Cancer: specific types

Melanoma is a form of skin cancer that has a poor prognosis and which is on the rise in Western populations. Melanoma arises from the malignant transformation of pigment-producing cells, melanocytes. The only known environmental risk factor is exposure to ultraviolet (UV) light and in people with fair skin the risk is greatly increased. Melanoma pathogenesis is also driven by genetic factors. Oncogenic NRAS mutations activate both effector pathways Raf-MEK-ERK and PI3K-Akt. The Raf-MEK-ERK pathway may also be activated via mutations in the BRAF gene. The PI3K-Akt pathway may be activated through loss or mutation of the inhibitory tumor suppressor gene PTEN. These mutations arise early during melanoma pathogenesis and are preserved throughout tumor progression. Melanoma development has been shown to be strongly associated with inactivation of the p16INK4a/cyclin dependent kinases 4 and 6/retinoblastoma protein (p16INK4a/CDK4,6/pRb) and p14ARF/human double minute 2/p53 (p14ARF/HMD2/p53) tumor suppressor pathways. MITF and TP53 are implicated in further melanoma progression.
